A KEGG organism pathway
Organism: Actinobacillus succinogenes (Prokaryotes > Bacteria > other Gammaproteobacteria > Actinobacillus)
Derived from the reference map by orthology, which does not show that the pathway is active here.

[Reactions]
* Palmitoyl-CoA => Hexadecanoic acid. Palmitoyl-CoA + H2O <=> CoA + Hexadecanoic acid (R01274, EC 3.1.2.20, 3.1.2.-). Catalysed by acyl-CoA thioesterase II: Asuc_1095; acyl-CoA thioesterase: Asuc_0881.

This pathway is Biosynthesis of unsaturated fatty acids - Actinobacillus succinogenes.
KEGG pathway asu01040
Class: Metabolism > Lipid metabolism
